Organism: Davidia involucrata
Source: MapMan bin assignment (PLAZA 5.0)

Genes assigned to this bin (1):
- Dinv24785

MapMan bin: Cell wall organisation > hemicellulose > arabinogalactan > biosynthesis > beta-1,3-arabinofuranosyltransferase (RAY)
Identifier: 21.2.5.1.4
Parent bin: Cell wall organisation > hemicellulose > arabinogalactan > biosynthesis
